A KEGG organism pathway
Organism: Cavia porcellus (domestic guinea pig) (Eukaryotes > Animals > Mammals > Rodents)
Derived from the reference map by orthology, which does not show that the pathway is active here.

## Reaction sequence 1
1) Palmitoyl-CoA => trans-Hexadec-2-enoyl-CoA. Palmitoyl-CoA + FAD <=> trans-Hexadec-2-enoyl-CoA + FADH2 (R01279, EC 1.3.3.6, 1.3.8.7, 1.3.8.8, 1.3.8.9). Catalysed by acyl-CoA oxidase: Acox1 (100135467), Acox3 (100716952); acyl-CoA dehydrogenase: Acadm (100715842); long-chain-acyl-CoA dehydrogenase: Acadl (100723012); very long chain acyl-CoA dehydrogenase: Acadvl (100713909).
2) trans-Hexadec-2-enoyl-CoA <=> (S)-3-Hydroxyhexadecanoyl-CoA. (S)-3-Hydroxyhexadecanoyl-CoA <=> trans-Hexadec-2-enoyl-CoA + H2O (R04738, EC 4.2.1.17). Catalysed by enoyl-CoA hydratase: Echs1 (100728489); enoyl-CoA hydratase / 3-hydroxyacyl-CoA dehydrogenase / 3,2-trans-enoyl-CoA isomerase: 100135519, 100732696; enoyl-CoA hydratase / long-chain 3-hydroxyacyl-CoA dehydrogenase: Hadha (100723555).
3) (S)-3-Hydroxyhexadecanoyl-CoA <=> 3-Oxopalmitoyl-CoA. (S)-3-Hydroxyhexadecanoyl-CoA + NAD+ <=> 3-Oxopalmitoyl-CoA + NADH + H+ (R04737, EC 1.1.1.211, 1.1.1.35). Catalysed by 3-hydroxyacyl-CoA dehydrogenase: Hadh (100715786); enoyl-CoA hydratase / 3-hydroxyacyl-CoA dehydrogenase / 3,2-trans-enoyl-CoA isomerase: 100135519, 100732696; enoyl-CoA hydratase / long-chain 3-hydroxyacyl-CoA dehydrogenase: Hadha.
4) 3-Oxopalmitoyl-CoA <=> Tetradecanoyl-CoA + Acetyl-CoA. Tetradecanoyl-CoA + Acetyl-CoA <=> CoA + 3-Oxopalmitoyl-CoA (R03991, EC 2.3.1.16). Catalysed by acetyl-CoA acyltransferase 2: Acaa2 (100715434); acetyl-CoA acyltransferase: Hadhb (100725220); acetyl-CoA acyltransferase 1: Acaa1 (100722514).
5) Tetradecanoyl-CoA => trans-Tetradec-2-enoyl-CoA. Tetradecanoyl-CoA + FAD <=> trans-Tetradec-2-enoyl-CoA + FADH2 (R03990, EC 1.3.3.6, 1.3.8.7, 1.3.8.8, 1.3.8.9). Catalysed by acyl-CoA oxidase: Acox1, Acox3; acyl-CoA dehydrogenase: Acadm; long-chain-acyl-CoA dehydrogenase: Acadl; very long chain acyl-CoA dehydrogenase: Acadvl.
6) trans-Tetradec-2-enoyl-CoA <=> (S)-3-Hydroxytetradecanoyl-CoA. (S)-3-Hydroxytetradecanoyl-CoA <=> trans-Tetradec-2-enoyl-CoA + H2O (R04740, EC 4.2.1.17). Catalysed by enoyl-CoA hydratase: Echs1; enoyl-CoA hydratase / 3-hydroxyacyl-CoA dehydrogenase / 3,2-trans-enoyl-CoA isomerase: 100135519, 100732696; enoyl-CoA hydratase / long-chain 3-hydroxyacyl-CoA dehydrogenase: Hadha.
7) (S)-3-Hydroxytetradecanoyl-CoA <=> 3-Oxotetradecanoyl-CoA. (S)-3-Hydroxytetradecanoyl-CoA + NAD+ <=> 3-Oxotetradecanoyl-CoA + NADH (R04739, EC 1.1.1.211, 1.1.1.35). Catalysed by 3-hydroxyacyl-CoA dehydrogenase: Hadh; enoyl-CoA hydratase / 3-hydroxyacyl-CoA dehydrogenase / 3,2-trans-enoyl-CoA isomerase: 100135519, 100732696; enoyl-CoA hydratase / long-chain 3-hydroxyacyl-CoA dehydrogenase: Hadha.
8) 3-Oxotetradecanoyl-CoA <=> Lauroyl-CoA + Acetyl-CoA. Lauroyl-CoA + Acetyl-CoA <=> CoA + 3-Oxotetradecanoyl-CoA (R03858, EC 2.3.1.16). Catalysed by acetyl-CoA acyltransferase 2: Acaa2; acetyl-CoA acyltransferase: Hadhb; acetyl-CoA acyltransferase 1: Acaa1.
9) Lauroyl-CoA => 2-trans-Dodecenoyl-CoA. Lauroyl-CoA + FAD <=> 2-trans-Dodecenoyl-CoA + FADH2 (R03857, EC 1.3.3.6, 1.3.8.7, 1.3.8.8). Catalysed by acyl-CoA oxidase: Acox1, Acox3; acyl-CoA dehydrogenase: Acadm; long-chain-acyl-CoA dehydrogenase: Acadl.
10) 2-trans-Dodecenoyl-CoA <=> (S)-3-Hydroxydodecanoyl-CoA. (S)-3-Hydroxydodecanoyl-CoA <=> 2-trans-Dodecenoyl-CoA + H2O (R04170, EC 4.2.1.17). Catalysed by enoyl-CoA hydratase: Echs1; enoyl-CoA hydratase / 3-hydroxyacyl-CoA dehydrogenase / 3,2-trans-enoyl-CoA isomerase: 100135519, 100732696; enoyl-CoA hydratase / long-chain 3-hydroxyacyl-CoA dehydrogenase: Hadha.
11) (S)-3-Hydroxydodecanoyl-CoA <=> 3-Oxododecanoyl-CoA. (S)-3-Hydroxydodecanoyl-CoA + NAD+ <=> 3-Oxododecanoyl-CoA + NADH + H+ (R04741, EC 1.1.1.211, 1.1.1.35). Catalysed by 3-hydroxyacyl-CoA dehydrogenase: Hadh; enoyl-CoA hydratase / 3-hydroxyacyl-CoA dehydrogenase / 3,2-trans-enoyl-CoA isomerase: 100135519, 100732696; enoyl-CoA hydratase / long-chain 3-hydroxyacyl-CoA dehydrogenase: Hadha.
12) 3-Oxododecanoyl-CoA <=> Decanoyl-CoA + Acetyl-CoA. Decanoyl-CoA + Acetyl-CoA <=> CoA + 3-Oxododecanoyl-CoA (R04742, EC 2.3.1.16). Catalysed by acetyl-CoA acyltransferase 2: Acaa2; acetyl-CoA acyltransferase: Hadhb; acetyl-CoA acyltransferase 1: Acaa1.
13) Decanoyl-CoA => trans-Dec-2-enoyl-CoA. Decanoyl-CoA + FAD <=> trans-Dec-2-enoyl-CoA + FADH2 (R04754, EC 1.3.3.6, 1.3.8.7, 1.3.8.8). Catalysed by acyl-CoA oxidase: Acox1, Acox3; acyl-CoA dehydrogenase: Acadm; long-chain-acyl-CoA dehydrogenase: Acadl.
14) trans-Dec-2-enoyl-CoA <=> (S)-Hydroxydecanoyl-CoA. (S)-Hydroxydecanoyl-CoA <=> trans-Dec-2-enoyl-CoA + H2O (R04744, EC 4.2.1.17). Catalysed by enoyl-CoA hydratase: Echs1; enoyl-CoA hydratase / 3-hydroxyacyl-CoA dehydrogenase / 3,2-trans-enoyl-CoA isomerase: 100135519, 100732696; enoyl-CoA hydratase / long-chain 3-hydroxyacyl-CoA dehydrogenase: Hadha.
15) (S)-Hydroxydecanoyl-CoA <=> 3-Oxodecanoyl-CoA. (S)-Hydroxydecanoyl-CoA + NAD+ <=> 3-Oxodecanoyl-CoA + NADH + H+ (R04743, EC 1.1.1.211, 1.1.1.35). Catalysed by 3-hydroxyacyl-CoA dehydrogenase: Hadh; enoyl-CoA hydratase / 3-hydroxyacyl-CoA dehydrogenase / 3,2-trans-enoyl-CoA isomerase: 100135519, 100732696; enoyl-CoA hydratase / long-chain 3-hydroxyacyl-CoA dehydrogenase: Hadha.
16) 3-Oxodecanoyl-CoA <=> Octanoyl-CoA + Acetyl-CoA. Octanoyl-CoA + Acetyl-CoA <=> CoA + 3-Oxodecanoyl-CoA (R03778, EC 2.3.1.16). Catalysed by acetyl-CoA acyltransferase 2: Acaa2; acetyl-CoA acyltransferase: Hadhb; acetyl-CoA acyltransferase 1: Acaa1.
17) Octanoyl-CoA => trans-Oct-2-enoyl-CoA. Octanoyl-CoA + FAD <=> trans-Oct-2-enoyl-CoA + FADH2 (R03777, EC 1.3.3.6, 1.3.8.7, 1.3.8.8). Catalysed by acyl-CoA oxidase: Acox1, Acox3; acyl-CoA dehydrogenase: Acadm; long-chain-acyl-CoA dehydrogenase: Acadl.
18) trans-Oct-2-enoyl-CoA <=> (S)-3-Hydroxyoctanoyl-CoA. (S)-3-Hydroxyoctanoyl-CoA <=> trans-Oct-2-enoyl-CoA + H2O (R04746, EC 4.2.1.17). Catalysed by enoyl-CoA hydratase: Echs1; enoyl-CoA hydratase / 3-hydroxyacyl-CoA dehydrogenase / 3,2-trans-enoyl-CoA isomerase: 100135519, 100732696; enoyl-CoA hydratase / long-chain 3-hydroxyacyl-CoA dehydrogenase: Hadha.
19) (S)-3-Hydroxyoctanoyl-CoA <=> 3-Oxooctanoyl-CoA. (S)-3-Hydroxyoctanoyl-CoA + NAD+ <=> 3-Oxooctanoyl-CoA + NADH + H+ (R04745, EC 1.1.1.211, 1.1.1.35). Catalysed by 3-hydroxyacyl-CoA dehydrogenase: Hadh; enoyl-CoA hydratase / 3-hydroxyacyl-CoA dehydrogenase / 3,2-trans-enoyl-CoA isomerase: 100135519, 100732696; enoyl-CoA hydratase / long-chain 3-hydroxyacyl-CoA dehydrogenase: Hadha.
20) 3-Oxooctanoyl-CoA <=> Hexanoyl-CoA + Acetyl-CoA. Hexanoyl-CoA + Acetyl-CoA <=> CoA + 3-Oxooctanoyl-CoA (R04747, EC 2.3.1.16). Catalysed by acetyl-CoA acyltransferase 2: Acaa2; acetyl-CoA acyltransferase: Hadhb; acetyl-CoA acyltransferase 1: Acaa1.
21) Hexanoyl-CoA => trans-Hex-2-enoyl-CoA. Hexanoyl-CoA + FAD <=> trans-Hex-2-enoyl-CoA + FADH2 (R04751, EC 1.3.3.6, 1.3.8.1, 1.3.8.5, 1.3.8.7, 1.3.8.8). Catalysed by acyl-CoA oxidase: Acox1, Acox3; butyryl-CoA dehydrogenase: Acads (100733918); acyl-CoA dehydrogenase: Acadm; long-chain-acyl-CoA dehydrogenase: Acadl; short-chain 2-methylacyl-CoA dehydrogenase: Acadsb (100714817).
22) trans-Hex-2-enoyl-CoA <=> (S)-Hydroxyhexanoyl-CoA. (S)-Hydroxyhexanoyl-CoA <=> trans-Hex-2-enoyl-CoA + H2O (R04749, EC 4.2.1.17). Catalysed by enoyl-CoA hydratase: Echs1; enoyl-CoA hydratase / 3-hydroxyacyl-CoA dehydrogenase / 3,2-trans-enoyl-CoA isomerase: 100135519, 100732696; enoyl-CoA hydratase / long-chain 3-hydroxyacyl-CoA dehydrogenase: Hadha.
23) (S)-Hydroxyhexanoyl-CoA <=> 3-Oxohexanoyl-CoA. (S)-Hydroxyhexanoyl-CoA + NAD+ <=> 3-Oxohexanoyl-CoA + NADH + H+ (R04748, EC 1.1.1.211, 1.1.1.35). Catalysed by 3-hydroxyacyl-CoA dehydrogenase: Hadh; enoyl-CoA hydratase / 3-hydroxyacyl-CoA dehydrogenase / 3,2-trans-enoyl-CoA isomerase: 100135519, 100732696; enoyl-CoA hydratase / long-chain 3-hydroxyacyl-CoA dehydrogenase: Hadha.
24) 3-Oxohexanoyl-CoA <=> Butanoyl-CoA + Acetyl-CoA. Acetyl-CoA + Butanoyl-CoA <=> CoA + 3-Oxohexanoyl-CoA (R01177, EC 2.3.1.16, 2.3.1.9). Catalysed by acetyl-CoA C-acetyltransferase: Acat2 (100714379), Acat1 (100717423); acetyl-CoA acyltransferase 2: Acaa2; acetyl-CoA acyltransferase: Hadhb; acetyl-CoA acyltransferase 1: Acaa1.
25) Butanoyl-CoA => Crotonoyl-CoA. Butanoyl-CoA + FAD <=> FADH2 + Crotonoyl-CoA (R01175, EC 1.3.3.6, 1.3.8.1, 1.3.8.7). Catalysed by acyl-CoA oxidase: Acox1, Acox3; butyryl-CoA dehydrogenase: Acads; acyl-CoA dehydrogenase: Acadm; short-chain 2-methylacyl-CoA dehydrogenase: Acadsb.
26) Crotonoyl-CoA <=> (S)-3-Hydroxybutanoyl-CoA. (S)-3-Hydroxybutanoyl-CoA <=> Crotonoyl-CoA + H2O (R03026, EC 4.2.1.17). Catalysed by enoyl-CoA hydratase: Echs1; enoyl-CoA hydratase / 3-hydroxyacyl-CoA dehydrogenase / 3,2-trans-enoyl-CoA isomerase: 100135519, 100732696; enoyl-CoA hydratase / long-chain 3-hydroxyacyl-CoA dehydrogenase: Hadha.
27) (S)-3-Hydroxybutanoyl-CoA <=> Acetoacetyl-CoA. (S)-3-Hydroxybutanoyl-CoA + NAD+ <=> Acetoacetyl-CoA + NADH + H+ (R01975, EC 1.1.1.35). Catalysed by 3-hydroxyacyl-CoA dehydrogenase: Hadh; enoyl-CoA hydratase / 3-hydroxyacyl-CoA dehydrogenase / 3,2-trans-enoyl-CoA isomerase: 100135519, 100732696.
28) Acetoacetyl-CoA <=> Acetyl-CoA. 2 Acetyl-CoA <=> CoA + Acetoacetyl-CoA (R00238, EC 2.3.1.16, 2.3.1.9). Catalysed by acetyl-CoA C-acetyltransferase: Acat2, Acat1; acetyl-CoA acyltransferase 2: Acaa2; acetyl-CoA acyltransferase: Hadhb; acetyl-CoA acyltransferase 1: Acaa1.

## Further reactions
  Hexadecanoic acid <=> Palmitoyl-CoA. ATP + Hexadecanoic acid + CoA <=> AMP + Palmitoyl-CoA + Diphosphate (R01280, EC 6.2.1.3). Catalysed by long-chain-fatty-acid---CoA ligase: Acsl1 (100135469), Acsl5 (100379229), Acsl6 (100718006), Acsl4 (100722621), Acsl3 (100730703); long-chain-fatty-acid---CoA ligase: 100722851, 100723127, Acsbg1 (100729604).
  L-Palmitoylcarnitine => Palmitoyl-CoA. Palmitoyl-CoA + L-Carnitine <=> CoA + L-Palmitoylcarnitine (R01923, EC 2.3.1.21). Catalysed by carnitine O-palmitoyltransferase 1, liver isoform: Cpt1a (100728420); carnitine O-palmitoyltransferase 2: Cpt2 (100728173); carnitine O-palmitoyltransferase 1, muscle isoform: Cpt1b (100717974); carnitine O-palmitoyltransferase 1, brain isoform: Cpt1c (100722877).
  Glutaryl-CoA => Crotonoyl-CoA. Glutaryl-CoA + FAD <=> FADH2 + Crotonoyl-CoA + CO2 (R02487, EC 1.3.8.6). Catalysed by glutaryl-CoA dehydrogenase: Gcdh (100714939).
  cis,cis-3,6-Dodecadienoyl-CoA <=> trans,cis-Lauro-2,6-dienoyl-CoA (R04756, EC 5.3.3.8). Catalysed by enoyl-CoA hydratase / 3-hydroxyacyl-CoA dehydrogenase / 3,2-trans-enoyl-CoA isomerase: 100135519, 100732696; Delta3-Delta2-enoyl-CoA isomerase: Eci1 (100734015); Delta3-Delta2-enoyl-CoA isomerase: Eci2 (100717738).
  Primary alcohol <=> Aldehyde. Primary alcohol + NAD+ <=> Aldehyde + NADH + H+ (R00623, EC 1.1.1.1). Catalysed by S-(hydroxymethyl)glutathione dehydrogenase / alcohol dehydrogenase: Adh5 (100719427); alcohol dehydrogenase 1/7: 100732008.
  Aldehyde <=> Fatty acid. Aldehyde + NAD+ + H2O <=> Fatty acid + NADH + H+ (R00631, EC 1.2.1.3). Catalysed by aldehyde dehydrogenase (NAD+): Aldh16a1 (100727478), Aldh3a2 (100728950), Aldh2 (100730314), Aldh1b1 (100734441); aldehyde dehydrogenase family 9 member A1: Aldh9a1 (100732288); aldehyde dehydrogenase family 7 member A1: Aldh7a1 (100732238).
  Fatty acid => omega-Hydroxy fatty acid. Fatty acid + Oxygen + [Reduced NADPH---hemoprotein reductase] <=> omega-Hydroxy fatty acid + [Oxidized NADPH---hemoprotein reductase] + H2O (R01348, EC 1.14.14.80). Catalysed by long-chain fatty acid omega-monooxygenase: 100735639; long-chain fatty acid omega-monooxygenase: 100713503, 100723678.

Name of this pathway: Fatty acid degradation - Cavia porcellus (domestic guinea pig)
KEGG pathway cpoc00071
Class: Metabolism > Lipid metabolism

## Modules complete in this genome
  beta-Oxidation, acyl-CoA synthesis (M00086)
  beta-Oxidation (M00087)
